Organism: Oryza meridionalis
Source: OmeridionalisCyc enzyme list, placed on PMN pathways by enzyme name (computationally predicted pathway/genome database)

Reaction steps:
1. a tRNAglu + L-glutamate + ATP => an L-glutamyl-[tRNAGlu] + diphosphate + AMP (EC 6.1.1.17)
   no enzyme is linked to this step in the database
2. an L-glutamyl-[tRNAGlu] + NADPH + H+ => (S)-4-amino-5-oxopentanoate + NADP+ + a tRNAglu (EC 1.2.1.70)
   enzyme: glutamyl-tRNA reductase, encoded by OMERI10G11560
3. (S)-4-amino-5-oxopentanoate => 5-aminolevulinate (EC 5.4.3.8)
   enzyme: glutamate-1-semialdehyde aminotransferase, encoded by OMERI06G13660
4. 2 5-aminolevulinate => H+ + 2 H2O + porphobilinogen (EC 4.2.1.24)
   enzyme: porphobilinogen synthase, encoded by OMERI06G26810, OMERI02G03790
5. 4 porphobilinogen + H2O => preuroporphyrinogen + 4 ammonium (EC 2.5.1.61)
   enzyme: hydroxymethylbilane synthase, encoded by OMERI02G06080, OMERI02G06110
6. preuroporphyrinogen => uroporphyrinogen-III + H2O (EC 4.2.1.75)
   enzyme: uroporphyrinogen-III synthase, encoded by OMERI03G06130

Genes (7): OMERI10G11560, OMERI06G13660, OMERI06G26810, OMERI02G03790, OMERI02G06080, OMERI02G06110, OMERI03G06130

This is the pathway tetrapyrrole biosynthesis I (from glutamate)

Identifier: PWY-5188
Pathway class: Tetrapyrrole Biosynthesis
Part of: superpathay of heme b biosynthesis from glutamate
Linked pathways: uroporphyrinogen-III -> heme b biosynthesis II (oxygen-independent) -> siroheme biosynthesis
Evidence in the reference record: experimental

Summary (from the reference record of this pathway):
Tetrapyrroles are compounds whose molecules have four rings of the pyrrole type, generally linked together by single-atom bridges between the alpha positions of the five-membered pyrrole rings. Tetrapyrroles function as a metal-binding cofactor in many important enzymes, proteins and pigments, such as heme, chlorophyll, cobalamine (vitamin B12), siroheme, and cofator F430. The biosynthesis of all of these cofactors start in a similar manner, with the production of the intermediate uroporphyrinogen-III. This intermediate is an important branch point: its methylation directs it toward siroheme, cobalamin or cofactor F430 synthesis, while decarboxylation directs it toward the synthesis of heme and chlorophyll [PMID 14633982]. The tetrapyrrole biosynthetic pathway shown here, which starts with glutamate, is found in plants, many bacteria (including Escherichia coli), and the archaea. The bisynthetic pathway proceed proceed through the important intermediate uroporphyrinogen-III, which is a major branch point that leads to biosynthesis of different tetrapyrrole compounds.
